MapMan bin: Solute transport > carrier-mediated transport > CDF superfamily > CDF family > manganese cation transporter (Mn-CDF)
Species: Physcomitrium patens
Database: MapMan bin assignment (MapMan store resource 542)
Identifier: 24.2.9.2.2
Parent bin: Solute transport > carrier-mediated transport > CDF superfamily > CDF family

Genes assigned to this bin (8):
- pp3c11_14920v3.1
- pp3c11_22440v3.1
- pp3c16_11060v3.1
- pp3c2_25950v3.1
- pp3c3_30490v3.1
- pp3c7_10280v3.1
- pp3c7_10340v3.1
- pp3c7_10350v3.1
